Acarbose and validamycin biosynthesis - Corynebacterium mustelae
KEGG pathway cmv00525
Organism: Corynebacterium mustelae (Prokaryotes > Bacteria > Actinomycetota > Corynebacterium)
Genes are placed on KEGG's reference pathway by orthology. The organism may not use every step.
Class: Metabolism > Biosynthesis of other secondary metabolites

Reactions
- D-Glucose 1-phosphate => dTDP-glucose. dTTP + D-Glucose 1-phosphate <=> Diphosphate + dTDP-glucose (R02328, EC 2.7.7.24). Catalysed by glucose-1-phosphate thymidylyltransferase: rmlA (CMUST_01360).
- dTDP-glucose => dTDP-4-oxo-6-deoxy-D-glucose. dTDP-glucose <=> dTDP-4-oxo-6-deoxy-D-glucose + H2O (R06513, EC 4.2.1.46). Catalysed by dTDP-glucose 4,6-dehydratase: rmlB (CMUST_01370).
